# Cell cycle organisation > mitosis and meiosis > chromatin condensation > condensin I/II complex > component CAP-C/SMC4

Organism: Oryza brachyantha
Source: MapMan bin assignment (PLAZA 5.0)

Genes assigned to this bin (1):
- LOC102711265 (structural maintenance of chromosomes protein 4)

Identifier: 13.3.1.1.1
Parent bin: Cell cycle organisation > mitosis and meiosis > chromatin condensation > condensin I/II complex
